NAD(+) biosynthesis in Tenacibaculum skagerrakense

Class: Cofactor biosynthesis. Proteins placed by automatic annotation (unreviewed entries).

Sub-pathway: quinolinate from L-kynurenine
Step 1 of 3: kynurenine 3-monooxygenase (EC 1.14.13.9). Genes: kmo (EV195_102297, A0A4R2P021)
  L-kynurenine + NADPH + O2 + H(+) = 3-hydroxy-L-kynurenine + NADP(+) + H2O [RHEA:20545]
Step 2 of 3: kynureninase (EC 3.7.1.3). Genes: kynU (EV195_102296, A0A4R2NZ83)
  L-kynurenine + H2O = anthranilate + L-alanine + H(+) [RHEA:16813]
  3-hydroxy-L-kynurenine + H2O = 3-hydroxyanthranilate + L-alanine + H(+) [RHEA:25143]
Step 3 of 3: 3-hydroxyanthranilate 3,4-dioxygenase (EC 1.13.11.6). Genes: nbaC (EV195_102305, A0A4R2NXM9)
  3-hydroxyanthranilate + O2 = (2Z,4Z)-2-amino-3-carboxymuconate 6-semialdehyde [RHEA:17953]

Sub-pathway: nicotinate D-ribonucleotide from quinolinate
Step 1 of 1: nicotinate-nucleotide diphosphorylase (carboxylating) (EC 2.4.2.19). Genes: EV195_102196 (A0A4R2NYX8)
  nicotinate beta-D-ribonucleotide + CO2 + diphosphate = quinolinate + 5-phospho-alpha-D-ribose 1-diphosphate + 2 H(+) [RHEA:12733]

Sub-pathway: deamido-NAD(+) from nicotinate D-ribonucleotide
Step 1 of 1: nicotinate-nucleotide adenylyltransferase (EC 2.7.7.18). Genes: nadD (EV195_107169, A0A4R2NQ84)
  nicotinate beta-D-ribonucleotide + ATP + H(+) = deamido-NAD(+) + diphosphate [RHEA:22860]

Sub-pathway: NAD(+) from deamido-NAD(+) (ammonia route)
Step 1 of 1: NAD(+) synthase (EC 6.3.1.5). Genes: EV195_101536 (A0A4R2P149)
  deamido-NAD(+) + NH4(+) + ATP = AMP + diphosphate + NAD(+) + H(+) [RHEA:21188]
